GMP biosynthesis in Fusarium phyllophilum

Class: Purine metabolism. Proteins placed by automatic annotation (unreviewed entries).

Sub-pathway: GMP from XMP (L-Gln route)
Step 1 of 1: GMP synthase (glutamine-hydrolyzing) (EC 6.3.5.2). Genes: FPHYL_3091 (A0A8H5K875)
  XMP + L-glutamine + ATP + H2O = GMP + L-glutamate + AMP + diphosphate + 2 H(+) [RHEA:11680]
